Citrate cycle (TCA cycle) - Entomomonas asaccharolytica
KEGG pathway eaz00020
Organism: Entomomonas asaccharolytica (Prokaryotes > Bacteria > other Gammaproteobacteria > Entomomonas)
Genes are placed on KEGG's reference pathway by orthology. The organism may not use every step.
Class: Metabolism > Carbohydrate metabolism

Citrate cycle (TCA cycle, Krebs cycle) (module M00009, complete in this genome):
1. Acetyl-CoA + Oxaloacetate <=> Citrate. Citrate + CoA <=> Acetyl-CoA + H2O + Oxaloacetate (R00351, EC 2.3.3.1). Catalysed by citrate synthase: JHT90_10925.
2. Citrate <=> Isocitrate. Citrate <=> cis-Aconitate + H2O (R01325, EC 4.2.1.3). Catalysed by aconitate hydratase 2 / 2-methylisocitrate dehydratase: acnB (JHT90_02320); aconitate hydratase A / 2-methylisocitrate dehydratase: acnA (JHT90_09860). Then: Isocitrate <=> cis-Aconitate + H2O (R01900, EC 4.2.1.3). Catalysed by aconitate hydratase 2 / 2-methylisocitrate dehydratase: acnB; aconitate hydratase A / 2-methylisocitrate dehydratase: acnA. Alternatively: Citrate <=> Isocitrate (R01324, EC 4.2.1.3). Catalysed by aconitate hydratase 2 / 2-methylisocitrate dehydratase: acnB; aconitate hydratase A / 2-methylisocitrate dehydratase: acnA.
3. Isocitrate => 2-Oxoglutarate. Isocitrate + NADP+ <=> Oxalosuccinate + NADPH + H+ (R01899, EC 1.1.1.42). Catalysed by isocitrate dehydrogenase: icd (JHT90_11170). Then: Oxalosuccinate <=> 2-Oxoglutarate + CO2 (R00268, EC 1.1.1.42). Catalysed by isocitrate dehydrogenase: icd. Alternatively: Isocitrate + NADP+ <=> 2-Oxoglutarate + CO2 + NADPH + H+ (R00267, EC 1.1.1.42). Catalysed by isocitrate dehydrogenase: icd.
4. 2-Oxoglutarate + Enzyme N6-(lipoyl)lysine => [Dihydrolipoyllysine-residue succinyltransferase] S-succinyldihydrolipoyllysine. 2-Oxoglutarate + Thiamin diphosphate <=> 3-Carboxy-1-hydroxypropyl-ThPP + CO2 (R00621, EC 1.2.4.2). Catalysed by 2-oxoglutarate dehydrogenase E1 component: JHT90_07210. Then: 3-Carboxy-1-hydroxypropyl-ThPP + Enzyme N6-(lipoyl)lysine <=> [Dihydrolipoyllysine-residue succinyltransferase] S-succinyldihydrolipoyllysine + Thiamin diphosphate (R03316, EC 1.2.4.2). Catalysed by 2-oxoglutarate dehydrogenase E1 component: JHT90_07210. Alternatively: 2-Oxoglutarate + Enzyme N6-(lipoyl)lysine <=> [Dihydrolipoyllysine-residue succinyltransferase] S-succinyldihydrolipoyllysine + CO2 (R01700, EC 1.2.4.2). Catalysed by 2-oxoglutarate dehydrogenase E1 component: JHT90_07210.
5. [Dihydrolipoyllysine-residue succinyltransferase] S-succinyldihydrolipoyllysine <=> Succinyl-CoA + Enzyme N6-(dihydrolipoyl)lysine. Succinyl-CoA + Enzyme N6-(dihydrolipoyl)lysine <=> CoA + [Dihydrolipoyllysine-residue succinyltransferase] S-succinyldihydrolipoyllysine (R02570, EC 2.3.1.61). Catalysed by 2-oxoglutarate dehydrogenase E2 component (dihydrolipoamide succinyltransferase): odhB (JHT90_07215).
6. Enzyme N6-(dihydrolipoyl)lysine <=> Enzyme N6-(lipoyl)lysine. Enzyme N6-(dihydrolipoyl)lysine + NAD+ <=> Enzyme N6-(lipoyl)lysine + NADH + H+ (R07618, EC 1.8.1.4). Catalysed by dihydrolipoyl dehydrogenase: lpdA (JHT90_07220).
7. Succinyl-CoA <=> Succinate. ATP + Succinate + CoA <=> ADP + Orthophosphate + Succinyl-CoA (R00405, EC 6.2.1.5). Catalysed by succinyl-CoA synthetase alpha subunit: sucD (JHT90_07230); succinyl-CoA synthetase beta subunit: sucC (JHT90_07225).
8. Succinate <=> Fumarate. Quinone + Succinate <=> Hydroquinone + Fumarate (R02164, EC 1.3.5.1). Catalysed by succinate dehydrogenase flavoprotein subunit: JHT90_07200; succinate dehydrogenase iron-sulfur subunit: JHT90_07205; succinate dehydrogenase cytochrome b subunit: sdhC (JHT90_07190); succinate dehydrogenase membrane anchor subunit: sdhD (JHT90_07195).
9. Fumarate <=> (S)-Malate. (S)-Malate <=> Fumarate + H2O (R01082, EC 4.2.1.2). Catalysed by fumarate hydratase, class I: JHT90_04095; fumarate hydratase, class II: fumC (JHT90_00750).
10. (S)-Malate => Oxaloacetate. (S)-Malate + Quinone <=> Oxaloacetate + Hydroquinone (R00361, EC 1.1.5.4). Catalysed by malate dehydrogenase (quinone): JHT90_12455.

Pyruvate oxidation, pyruvate => acetyl-CoA (module M00307, complete in this genome):
1. Pyruvate + Thiamin diphosphate => 2-(alpha-Hydroxyethyl)thiamine diphosphate. Pyruvate + Thiamin diphosphate <=> 2-(alpha-Hydroxyethyl)thiamine diphosphate + CO2 (R00014, EC 1.2.4.1). Catalysed by pyruvate dehydrogenase E1 component: aceE (JHT90_10990).
2. 2-(alpha-Hydroxyethyl)thiamine diphosphate + Enzyme N6-(lipoyl)lysine <=> [Dihydrolipoyllysine-residue acetyltransferase] S-acetyldihydrolipoyllysine + Thiamin diphosphate (R03270, EC 1.2.4.1). Catalysed by pyruvate dehydrogenase E1 component: aceE.
3. [Dihydrolipoyllysine-residue acetyltransferase] S-acetyldihydrolipoyllysine <=> Acetyl-CoA + Enzyme N6-(dihydrolipoyl)lysine. Acetyl-CoA + Enzyme N6-(dihydrolipoyl)lysine <=> CoA + [Dihydrolipoyllysine-residue acetyltransferase] S-acetyldihydrolipoyllysine (R02569, EC 2.3.1.12). Catalysed by pyruvate dehydrogenase E2 component (dihydrolipoyllysine-residue acetyltransferase): aceF (JHT90_10985).
* Alternative to steps 1-3: Pyruvate => Acetyl-CoA. Pyruvate + CoA + NAD+ <=> Acetyl-CoA + CO2 + NADH + H+ (R00209, EC 1.2.1.104). Catalysed by pyruvate dehydrogenase E1 component: aceE; dihydrolipoyl dehydrogenase: lpdA; pyruvate dehydrogenase E2 component (dihydrolipoyllysine-residue acetyltransferase): aceF.
4. Enzyme N6-(dihydrolipoyl)lysine <=> Enzyme N6-(lipoyl)lysine. Reaction R07618 (lpdA), as in step 6 of module M00009.

Further reactions:
* Oxaloacetate => Phosphoenolpyruvate. ATP + Oxaloacetate <=> ADP + Phosphoenolpyruvate + CO2 (R00341, EC 4.1.1.49). Catalysed by phosphoenolpyruvate carboxykinase (ATP): JHT90_09250.
* Pyruvate => Oxaloacetate. ATP + Pyruvate + HCO3- <=> ADP + Orthophosphate + Oxaloacetate (R00344, EC 6.4.1.1). Catalysed by pyruvate carboxylase subunit A: JHT90_03320; pyruvate carboxylase subunit B: oadA (JHT90_03325).

Modules complete in this genome:
* Citrate cycle, first carbon oxidation, oxaloacetate => 2-oxoglutarate (M00010)
* Citrate cycle, second carbon oxidation, 2-oxoglutarate => oxaloacetate (M00011)
* Gluconeogenesis, oxaloacetate => fructose-6P (M00003)
* Citrate cycle (TCA cycle, Krebs cycle) (M00009)
* Pyruvate oxidation, pyruvate => acetyl-CoA (M00307)
